# Cysteine and methionine metabolism - Methylocystis hydrogenophila
KEGG pathway msc00270
Organism: Methylocystis hydrogenophila (Prokaryotes > Bacteria > Alphaproteobacteria > Methylocystis)
The steps and any description are KEGG's general ones. This genome's genes are matched to them by orthology.
Class: Metabolism > Amino acid metabolism

Cysteine and methionine are sulfur-containing amino acids. Cysteine is synthesized from serine through different pathways in different organism groups. In bacteria and plants, cysteine is converted from serine (via acetylserine) by transfer of hydrogen sulfide. In animals, methionine-derived homocysteine is used as sulfur source and its condensation product with serine (cystathionine) is converted to cysteine. Cysteine is metabolized to pyruvate in multiple routes. Methionine is an essential amino acid, which animals cannot synthesize. In bacteria and plants, methionine is synthesized from aspartate. S-Adenosylmethionine (SAM), synthesized from methionine and ATP, is a methyl group donor in many important transfer reactions including DNA methylation for regulation of gene expression. SAM may also be used to regenerate methionine in the methionine salvage pathway.

## Cysteine biosynthesis, serine => cysteine (module M00021, complete in this genome)
Step 1: L-Serine <=> O-Acetyl-L-serine. L-Serine + Acetyl-CoA <=> O-Acetyl-L-serine + CoA (R00586, EC 2.3.1.30). Catalysed by serine O-acetyltransferase: BN69_1058, cysE (BN69_2669), BN69_3098.
Step 2: O-Acetyl-L-serine + Hydrogen sulfide => L-Cysteine. O-Acetyl-L-serine + Hydrogen sulfide <=> L-Cysteine + Acetate (R00897, EC 2.5.1.47). Catalysed by cysteine synthase: BN69_0281.

## Methionine biosynthesis, aspartate => homoserine => methionine (module M00017, partly present)
Step 1: L-Aspartate => 4-Phospho-L-aspartate. ATP + L-Aspartate <=> ADP + 4-Phospho-L-aspartate (R00480, EC 2.7.2.4). Catalysed by aspartate kinase: BN69_0380.
Step 2: 4-Phospho-L-aspartate => L-Aspartate 4-semialdehyde. L-Aspartate 4-semialdehyde + Orthophosphate + NADP+ <=> 4-Phospho-L-aspartate + NADPH + H+ (R02291, EC 1.2.1.11). Catalysed by aspartate-semialdehyde dehydrogenase: BN69_3222.
Step 3: L-Aspartate 4-semialdehyde <=> L-Homoserine. L-Homoserine + NAD+ <=> L-Aspartate 4-semialdehyde + NADH + H+ (R01773, EC 1.1.1.3). Catalysed by homoserine dehydrogenase: BN69_0101. Alternatively: L-Homoserine + NADP+ <=> L-Aspartate 4-semialdehyde + NADPH + H+ (R01775, EC 1.1.1.3). Catalysed by homoserine dehydrogenase: BN69_0101.
Step 4: L-Homoserine <=> O-Succinyl-L-homoserine. Succinyl-CoA + L-Homoserine <=> CoA + O-Succinyl-L-homoserine (R01777, EC 2.3.1.46). Catalysed by homoserine O-acetyltransferase/O-succinyltransferase: metX (BN69_2053).
Step 5: O-Succinyl-L-homoserine => L-Cystathionine. Reaction R03260. No gene is listed for this step.
Step 6: From the product of step 3: L-Homoserine => O-Phospho-L-homoserine. Reaction R01771. No gene is listed for this step.
Step 7: O-Phospho-L-homoserine => L-Cystathionine. Reaction R13363. No gene is listed for this step.
Step 8: L-Cystathionine => L-Homocysteine. L-Cystathionine + H2O <=> L-Homocysteine + Ammonia + Pyruvate (R01286, EC 4.4.1.13). Catalysed by cysteine-S-conjugate beta-lyase: BN69_0206.
Step 9: L-Homocysteine => L-Methionine. 5-Methyltetrahydrofolate + L-Homocysteine <=> Tetrahydrofolate + L-Methionine (R00946, EC 2.1.1.13). Catalysed by 5-methyltetrahydrofolate--homocysteine methyltransferase: MTR (BN69_2262).

## Methionine degradation (module M00035, partly present)
Step 1: L-Methionine => S-Adenosyl-L-methionine. Orthophosphate + Diphosphate + S-Adenosyl-L-methionine <=> ATP + L-Methionine + H2O (R00177, EC 2.5.1.6). Catalysed by S-adenosylmethionine synthetase: BN69_0908, metK (BN69_1239).
Step 2: S-Adenosyl-L-methionine => S-Adenosyl-L-homocysteine. S-Adenosyl-L-methionine + DNA cytosine <=> S-Adenosyl-L-homocysteine + 5-Methylcytosine in DNA (R04858, EC 2.1.1.37). Catalysed by DNA (cytosine-5)-methyltransferase 1: BN69_1734.
Step 3: S-Adenosyl-L-homocysteine => L-Homocysteine. S-Adenosyl-L-homocysteine + H2O <=> Adenosine + L-Homocysteine (R00192, EC 3.13.2.1). Catalysed by adenosylhomocysteinase: ahcY (BN69_1772).
Step 4: L-Serine + L-Homocysteine => L-Cystathionine. Reaction R01290. No gene is listed for this step.

## Further reactions
* 5'-Methylthioadenosine => S-Methyl-5-thio-D-ribose 1-phosphate. 5'-Methylthioadenosine + Orthophosphate <=> Adenine + S-Methyl-5-thio-D-ribose 1-phosphate (R01402, EC 2.4.2.28). Catalysed by 5'-methylthioadenosine phosphorylase: BN69_3334; purine-nucleoside/S-methyl-5'-thioadenosine phosphorylase / adenosine deaminase: BN69_3353.
* S-Methyl-5-thio-D-ribose 1-phosphate <=> S-Methyl-5-thio-D-ribulose 1-phosphate (R04420, EC 5.3.1.23). Catalysed by methylthioribose-1-phosphate isomerase: BN69_3617.
* 2,3-Diketo-5-methylthiopentyl-1-phosphate => 1,2-Dihydroxy-5-(methylthio)pent-1-en-3-one. 2,3-Diketo-5-methylthiopentyl-1-phosphate + H2O <=> 1,2-Dihydroxy-5-(methylthio)pent-1-en-3-one + Orthophosphate (R07395, EC 3.1.3.77). Catalysed by enolase-phosphatase E1: BN69_2606.
* L-Methionine => Methanethiol. L-Methionine + H2O <=> Methanethiol + Ammonia + 2-Oxobutanoate (R00654, EC 4.4.1.11). Catalysed by methionine-gamma-lyase: BN69_2744.
* Methanethiol => L-Methionine. O-Acetyl-L-homoserine + Methanethiol <=> L-Methionine + Acetate (R00651, EC 2.5.1.49). Catalysed by O-acetylhomoserine (thiol)-lyase: BN69_2993.
* L-Homoserine => O-Acetyl-L-homoserine. Acetyl-CoA + L-Homoserine <=> CoA + O-Acetyl-L-homoserine (R01776, EC 2.3.1.31). Catalysed by homoserine O-acetyltransferase/O-succinyltransferase: metX.
* O-Acetyl-L-homoserine => L-Homocysteine. O-Acetyl-L-homoserine + Hydrogen sulfide <=> L-Homocysteine + Acetate (R01287, EC 2.5.1.49). Catalysed by O-acetylhomoserine (thiol)-lyase: BN69_2993.
* O-Acetyl-L-homoserine => L-Homocysteine. O-Acetyl-L-homoserine + Thiosulfate + Thioredoxin + H+ <=> L-Homocysteine + Sulfite + Thioredoxin disulfide + Acetate (R02026). Catalysed by O-acetylhomoserine (thiol)-lyase: BN69_2993.
* 2-Oxobutanoate <=> (S)-2-Aminobutanoate. (S)-2-Aminobutanoate + 2-Oxoglutarate <=> 2-Oxobutanoate + L-Glutamate (R10991, EC 2.6.1.42). Catalysed by branched-chain amino acid aminotransferase: BN69_0190.
* (S)-2-Aminobutanoate => gamma-L-Glutamyl-L-2-aminobutyrate. ATP + L-Glutamate + (S)-2-Aminobutanoate <=> ADP + Orthophosphate + gamma-L-Glutamyl-L-2-aminobutyrate (R10993, EC 6.3.2.2). Catalysed by glutamate---cysteine ligase: BN69_0634.
* gamma-L-Glutamyl-L-2-aminobutyrate => Ophthalmate. ATP + gamma-L-Glutamyl-L-2-aminobutyrate + Glycine <=> ADP + Orthophosphate + Ophthalmate (R10994, EC 6.3.2.3). Catalysed by glutathione synthase: BN69_3099.
* O-Succinyl-L-homoserine => L-Homocysteine. O-Succinyl-L-homoserine + Hydrogen sulfide <=> L-Homocysteine + Succinate (R01288, EC 2.5.1.-). Catalysed by O-succinylhomoserine sulfhydrylase: BN69_0020.
* L-Cysteine <=> Pyruvate. L-Cysteine + H2O <=> Hydrogen sulfide + Pyruvate + Ammonia (R00782, EC 4.4.1.13). Catalysed by cysteine-S-conjugate beta-lyase: BN69_0206.
* 3-Sulfino-L-alanine => 3-Sulfinylpyruvate. 3-Sulfino-L-alanine + 2-Oxoglutarate <=> 3-Sulfinylpyruvate + L-Glutamate (R02619, EC 2.6.1.1). Catalysed by aspartate aminotransferase: BN69_3541.
* Mercaptopyruvate => Pyruvate. Mercaptopyruvate + Thioredoxin <=> Hydrogen sulfide + Pyruvate + Thioredoxin disulfide (R03105, EC 2.8.1.2). Catalysed by thiosulfate/3-mercaptopyruvate sulfurtransferase: BN69_0650, BN69_2634.
* L-Cysteine <=> Mercaptopyruvate. L-Cysteine + 2-Oxoglutarate <=> Mercaptopyruvate + Glutamate (R00896, EC 2.6.1.1). Catalysed by aspartate aminotransferase: BN69_3541.
* L-Cysteate <=> 3-Sulfopyruvate. L-Cysteate + 2-Oxoglutarate <=> 3-Sulfopyruvate + L-Glutamate (R02433, EC 2.6.1.1). Catalysed by aspartate aminotransferase: BN69_3541.
* L-Cystine => Thiocysteine. L-Cystine + H2O <=> Pyruvate + Ammonia + Thiocysteine (R02408, EC 4.4.1.13). Catalysed by cysteine-S-conjugate beta-lyase: BN69_0206.
* O-Phospho-L-serine <=> 3-Phosphonooxypyruvate. O-Phospho-L-serine + 2-Oxoglutarate <=> 3-Phosphonooxypyruvate + L-Glutamate (R04173, EC 2.6.1.52). Catalysed by phosphoserine aminotransferase: BN69_1378.
* 3-Phosphonooxypyruvate <=> 3-Phospho-D-glycerate. 3-Phospho-D-glycerate + NAD+ <=> 3-Phosphonooxypyruvate + NADH + H+ (R01513, EC 1.1.1.95). Catalysed by D-3-phosphoglycerate dehydrogenase / 2-oxoglutarate reductase: BN69_1379.
* O-Phospho-L-serine => L-Cysteine. O-Phospho-L-serine + Hydrogen sulfide <=> L-Cysteine + Orthophosphate (R07274, EC 2.5.1.47). Catalysed by cysteine synthase: BN69_0281.
* (2R)-3-Sulfolactate <=> 3-Sulfopyruvate. (2R)-3-Sulfolactate + NAD+ <=> 3-Sulfopyruvate + NADH + H+ (R07136, EC 1.1.1.37). Catalysed by malate dehydrogenase: mdh (BN69_1515).

## Other genes on the map
* BN69_0365: Cysteine synthase

## Modules complete in this genome
* Cysteine biosynthesis, serine => cysteine (M00021)
